Organism: Zea mays CML322
Source: MaizeGDB_E2P2_CML322 E2P2 pathway table (computationally predicted pathway/genome database)

Reaction steps:
1. uroporphyrinogen-III + 4 H+ => coproporphyrinogen III + 4 CO2 (EC 4.1.1.37)
   enzyme: uroporphyrinogen decarboxylase, encoded by Zm00025ab017240, Zm00025ab053880, Zm00025ab066930, Zm00025ab165450, Zm00025ab284570, Zm00025ab332230, Zm00025ab372250, Zm00025ab372260, Zm00025ab372280, Zm00025ab372290, Zm00025ab372300, Zm00025ab372320, Zm00025ab372330
2. coproporphyrinogen III + dioxygen + 2 H+ => protoporphyrinogen IX + 2 CO2 + 2 H2O (EC 1.3.3.3)
   enzyme: coproporphyrinogen oxidase, encoded by Zm00025ab072740, Zm00025ab447940
3. protoporphyrinogen IX + 3 dioxygen => protoporphyrin IX + 3 hydrogen peroxide (EC 1.3.3.4)
   enzyme: protoporphyrinogen oxidase, encoded by Zm00025ab081140, Zm00025ab133400, Zm00025ab344850
4. protoporphyrin IX + Fe2+ => protoheme + 2 H+ (EC 4.98.1.1; location: periplasm (sensu Gram-negative Bacteria), cytosol)
   enzyme: protoporphyrin ferrochelatase, encoded by Zm00025ab100670, Zm00025ab238390, Zm00025ab254140

Genes (21): Zm00025ab017240, Zm00025ab053880, Zm00025ab066930, Zm00025ab165450, Zm00025ab284570, Zm00025ab332230, Zm00025ab372250, Zm00025ab372260, Zm00025ab372280, Zm00025ab372290, Zm00025ab372300, Zm00025ab372320, Zm00025ab372330, Zm00025ab072740, Zm00025ab447940, Zm00025ab081140, Zm00025ab133400, Zm00025ab344850, Zm00025ab100670, Zm00025ab238390, Zm00025ab254140

The pathway described above is: heme b biosynthesis I (aerobic)

Identifier: HEME-BIOSYNTHESIS-II
Pathway class: Heme b Biosynthesis
Linked pathways: heme b -> protoheme + (2E,6E)-farnesyl diphosphate + H2O => ferroheme o + diphosphate; uroporphyrinogen-III -> tetrapyrrole biosynthesis I (from glutamate)
Evidence in the reference record: experimental

Summary (from the reference record of this pathway):
General background: Heme (protoheme, heme b) is an iron-containing prosthetic group found in many essential proteins including cytochromes and heme-containing globins. It is a porphyrin member of the cyclic tetrapyrroles. It is biosynthesized as protoheme, but different derivatives of protoheme can be formed that differ in modifications to the porphyrin ring, including how it is bound to the protein, such as for instance in heme o or heme d. The protoheme biosynthetic pathway shown here for plants is generally found in archae and some bacteria (including ECOLI) [PMID 13680202] [PMID 12177321] [PMID 16093570]. In all these organisms the tetrapyrrole biosynthesis pathway starts with glutamate (see tetrapyrrole biosynthesis I (from glutamate)). Plants biosynthesize heme and compounds derived from heme via glutamate for various biological functions such as photosynthetic and respiratory cytochromes (energy transduction), oxidases (catalase, peroxidase) employed for scavenging reactive oxygen species (ROS), hemoglobin including leghemoglobin (oxygen homeostasis) and cytochrome P450 for the production of specialized (secondary) metabolites [PMID 17416636]. There is a similar pathway for the biosynthesis of heme in E.coli and several other species of bacteria. However, it includes an enzyme, anaerobic coproporphyrinogen III oxidase (EC 1.3.99.22), that can catalyze the transition from coproporphyrinogen III to protoporphyrinogen IX without the need for molecular oxygen. This enzyme is found in many bacteria, but does not appear to be present in archaea or eukarya (the only reference for the enzyme in a eukaryote is in the organism Tetrahymena thermophila, but this finding is based on sequence analysis alone, and has not been verified biochemically) [PMID 12114526]. About the pathway: There are several branchpoints along the way from glutamate to heme that give rise to various other essential, structural related compounds of heme. One branch point at uroporphyrinogen-III leads to biosynthesis of siroheme (see siroheme biosynthesis), a heme-like prosthetic group that is found in only two but indispensable plant enzymes, sulfite and nitrite reductases [PMID 9006913]. A second branch point at protoporphyrin IX leads to biosynthesis of chlorophyll in plants (see 3,8-divinyl-chlorophyllide a biosynthesis I (aerobic, light-dependent)) and bacteriochlorophyll in photosynthetic bacteria. Two enzymes at that branchpoint, i.e. ferrochelatase [PMID 17416636] and Mg-chelatase decide whether protoporphyrin IX is channeled towards Mg-containing chlorophyllides or Fe-containing hemes. The two ferrochelatases (FC1 and FC2) found in Arabidopsis thaliana have been identified and characterized. The difference in expression pattern and localization between the two ferrochelatases has been interpreted as a division of the corresponding function. FC1 has been shown to be co-expressed with the entry enzyme of the tetrapyrrole biosynthesis I (from glutamate), i.e. glutamyl-tRNA reductase (HEMA2) and is involved under normal conditions in heme biosynthesis in non-photosynthetic tissues. However, under oxidative stress, FC1 together with HEMA2 is induced in photosynthetic tissues and contributes to heme supply for defensive hemoproteins such as cytochrome P450's. The other cooperative pair, i.e. FC2 and HEMA1 is involved under normal conditions in heme biosynthesis in photosynthetic tissues [PMID 17416636]. Two more enzymes involved in the heme biosynthesis have been characterized in Arabidopsis thaliana so far. Coproporphyrinogen III oxidase, which forms protoporphyrinogen IX by oxidative decarboxylation and protoporphyrinogen oxidase generating protoporphyrin IX the aforementioned branchpoint compound of the pathway [PMID 8982084].
